Organism: Torulaspora delbrueckii. Proteins placed by automatic annotation (unreviewed entries).

Other members. Genes: TDEL0A05930 (TDEL_0A05930, G8ZMT1)

Pathway: iron-sulfur cluster biosynthesis (cofactor biosynthesis) in Torulaspora delbrueckii.
